Coenzyme metabolism > iron-sulfur cluster assembly machinery > plastid-to-cytosol iron-sulfur cluster transfer > transfer factor (NEET)
Asparagus officinalis, MapMan bin assignment (PLAZA 5.0)

Identifier: 7.11.4.1
Parent bin: Coenzyme metabolism > iron-sulfur cluster assembly machinery > plastid-to-cytosol iron-sulfur cluster transfer

Genes assigned to this bin (1):
- evm.TU.AsparagusV1_10.587.V1.1
